Organism: Novimethylophilus kurashikiensis. Proteins placed by automatic annotation (unreviewed entries).

Sub-pathway: L-seryl-tRNA(Sec) from L-serine and tRNA(Sec)
Step 1 of 1: serine--tRNA ligase (EC 6.1.1.11). Genes: SARS (NMK_0295, A0A2R5F2C5)
  tRNA(Ser) + L-serine + ATP = L-seryl-tRNA(Ser) + AMP + diphosphate + H(+) [RHEA:12292]
  tRNA(Sec) + L-serine + ATP = L-seryl-tRNA(Sec) + AMP + diphosphate + H(+) [RHEA:42580]

Sub-pathway: selenocysteinyl-tRNA(Sec) from L-seryl-tRNA(Sec) (bacterial route)
Step 1 of 1: L-seryl-tRNA(Sec) selenium transferase (EC 2.9.1.1). Genes: selA (NMK_3472, A0A2R5FCC1)
  L-seryl-tRNA(Sec) + selenophosphate + H(+) = L-selenocysteinyl-tRNA(Sec) + phosphate [RHEA:22728]

Pathway: selenocysteinyl-tRNA(Sec) biosynthesis (aminoacyl-trna biosynthesis) in Novimethylophilus kurashikiensis.
